# Cell wall organisation > lignin > monolignol biosynthesis > Cyt-P450 hydroxylase electron supply > NADPH:cytochrome P450 reductase (ATR)

Organism: Zea mays
Source: MapMan bin assignment (MapMan store resource 537)

Genes assigned to this bin (6):
LOC103655563 LOC100192720 LOC100216882 LOC103633123 LOC100279923 LOC100304425

Identifier: 21.6.1.10.1
Parent bin: Cell wall organisation > lignin > monolignol biosynthesis > Cyt-P450 hydroxylase electron supply
